Pathway: Thiamine metabolism - Pseudohongiella spirulinae
KEGG pathway pspi00730
Organism: Pseudohongiella spirulinae (Prokaryotes > Bacteria > other Gammaproteobacteria > Pseudohongiella)
The steps and any description are KEGG's general ones. This genome's genes are matched to them by orthology.
Class: Metabolism > Metabolism of cofactors and vitamins

Thiamine biosynthesis, prokaryotes, AIR (+ DXP/glycine) => TMP/TPP (module M00895, partly present)
1) Sulfur-carrier protein => Adenylyl-[sulfur-carrier protein]. Reaction R07459. No gene is listed for this step.
2) Adenylyl-[sulfur-carrier protein] => Thiocarboxy-[sulfur-carrier protein]. [Enzyme]-S-sulfanylcysteine + Adenylyl-[sulfur-carrier protein] + Reduced acceptor <=> AMP + Thiocarboxy-[sulfur-carrier protein] + [Enzyme]-cysteine + Acceptor (R07461, EC 2.8.1.4). Catalysed by tRNA uracil 4-sulfurtransferase: PS2015_495.
3) New starting compound: Glycine => Iminoglycine. Glycine + Oxygen <=> Iminoglycine + Hydrogen peroxide (R07463, EC 1.4.3.19). Catalysed by glycine oxidase: PS2015_2137.
4) 1-Deoxy-D-xylulose 5-phosphate + Iminoglycine + Thiocarboxy-[sulfur-carrier protein] => 2-[(2R,5Z)-2-Carboxy-4-methylthiazol-5(2H)-ylidene]ethyl phosphate. 1-Deoxy-D-xylulose 5-phosphate + Iminoglycine + Thiocarboxy-[sulfur-carrier protein] <=> 2-[(2R,5Z)-2-Carboxy-4-methylthiazol-5(2H)-ylidene]ethyl phosphate + Sulfur-carrier protein + 2 H2O (R10247, EC 2.8.1.10). Catalysed by thiazole synthase: PS2015_2964.
5) 2-[(2R,5Z)-2-Carboxy-4-methylthiazol-5(2H)-ylidene]ethyl phosphate => 2-(2-Carboxy-4-methylthiazol-5-yl)ethyl phosphate. Reaction R09977. No gene is listed for this step.
6) New starting compound: Aminoimidazole ribotide => 4-Amino-2-methyl-5-(phosphooxymethyl)pyrimidine. Aminoimidazole ribotide + S-Adenosyl-L-methionine <=> 4-Amino-2-methyl-5-(phosphooxymethyl)pyrimidine + 5'-Deoxyadenosine + L-Methionine + Formate + CO (R03472, EC 4.1.99.17). Catalysed by phosphomethylpyrimidine synthase: PS2015_356.
7) 4-Amino-2-methyl-5-(phosphooxymethyl)pyrimidine => 4-Amino-5-hydroxymethyl-2-methylpyrimidine diphosphate. ATP + 4-Amino-2-methyl-5-(phosphooxymethyl)pyrimidine <=> ADP + 4-Amino-5-hydroxymethyl-2-methylpyrimidine diphosphate (R04509, EC 2.7.4.7). Catalysed by hydroxymethylpyrimidine/phosphomethylpyrimidine kinase: PS2015_2492.
8) 4-Amino-5-hydroxymethyl-2-methylpyrimidine diphosphate + 2-(2-Carboxy-4-methylthiazol-5-yl)ethyl phosphate => Thiamin monophosphate. 4-Amino-5-hydroxymethyl-2-methylpyrimidine diphosphate + 2-(2-Carboxy-4-methylthiazol-5-yl)ethyl phosphate <=> Thiamin monophosphate + Diphosphate + CO2 (R10712, EC 2.5.1.3). Catalysed by thiamine-phosphate pyrophosphorylase: PS2015_2493.
9) Thiamin monophosphate => Thiamin diphosphate. ATP + Thiamin monophosphate <=> ADP + Thiamin diphosphate (R00617, EC 2.7.4.16). Catalysed by thiamine-monophosphate kinase: PS2015_729.

Thiamine salvage pathway, HMP/HET => TMP (module M00899, partly present)
1) 5-(2-Hydroxyethyl)-4-methylthiazole => 4-Methyl-5-(2-phosphooxyethyl)thiazole. Reaction R04448. No gene is listed for this step.
2) New starting compound: 4-Amino-5-hydroxymethyl-2-methylpyrimidine => 4-Amino-2-methyl-5-(phosphooxymethyl)pyrimidine. ATP + 4-Amino-5-hydroxymethyl-2-methylpyrimidine <=> ADP + 4-Amino-2-methyl-5-(phosphooxymethyl)pyrimidine (R03471, EC 2.7.1.49). Catalysed by hydroxymethylpyrimidine/phosphomethylpyrimidine kinase: PS2015_2492.
3) 4-Amino-2-methyl-5-(phosphooxymethyl)pyrimidine => 4-Amino-5-hydroxymethyl-2-methylpyrimidine diphosphate. Reaction R04509 (PS2015_2492), as in step 7 of module M00895.
4) 4-Amino-5-hydroxymethyl-2-methylpyrimidine diphosphate + 4-Methyl-5-(2-phosphooxyethyl)thiazole => Thiamin monophosphate. 4-Amino-5-hydroxymethyl-2-methylpyrimidine diphosphate + 4-Methyl-5-(2-phosphooxyethyl)thiazole <=> Diphosphate + Thiamin monophosphate (R03223, EC 2.5.1.3). Catalysed by thiamine-phosphate pyrophosphorylase: PS2015_2493.

Further reactions
Thiamin monophosphate => Thiamine. Thiamin monophosphate + H2O <=> Thiamine + Orthophosphate (R02135, EC 3.1.3.1, 3.1.3.100). Catalysed by alkaline phosphatase: PS2015_2589; ribosome biogenesis GTPase / thiamine phosphate phosphatase: PS2015_104.
Thiamin diphosphate => Thiamin monophosphate. Thiamin diphosphate + H2O <=> Thiamin monophosphate + Orthophosphate (R00615, EC 3.6.1.-). Catalysed by ribosome biogenesis GTPase / thiamine phosphate phosphatase: PS2015_104.
Thiamin diphosphate => Thiamin triphosphate. Thiamin diphosphate + ADP <=> Thiamin triphosphate + AMP (R11319, EC 2.7.4.3). Catalysed by adenylate kinase: PS2015_1588.
D-Glyceraldehyde 3-phosphate + Pyruvate => 1-Deoxy-D-xylulose 5-phosphate. Pyruvate + D-Glyceraldehyde 3-phosphate <=> 1-Deoxy-D-xylulose 5-phosphate + CO2 (R05636, EC 2.2.1.7). Catalysed by 1-deoxy-D-xylulose-5-phosphate synthase: PS2015_734.
[Enzyme]-cysteine + L-Cysteine => [Enzyme]-S-sulfanylcysteine. [Enzyme]-cysteine + L-Cysteine <=> [Enzyme]-S-sulfanylcysteine + L-Alanine (R07460, EC 2.8.1.7). Catalysed by cysteine desulfurase: PS2015_1212.
